UMP biosynthesis via de novo pathway in Granulosicoccus antarcticus IMCC3135

Class: Pyrimidine metabolism. Proteins placed by automatic annotation (unreviewed entries).

Sub-pathway: (S)-dihydroorotate from bicarbonate
Step 1 of 3: carbamoyl-phosphate synthase (glutamine-hydrolyzing) (EC 6.3.5.5); glutaminase (EC 3.5.1.2). Genes: carA_1 (IMCC3135_11475, A0A2Z2NPJ6)
  hydrogencarbonate + L-glutamine + 2 ATP + H2O = carbamoyl phosphate + L-glutamate + 2 ADP + phosphate + 2 H(+) [RHEA:18633]
  L-glutamine + H2O = L-glutamate + NH4(+) [RHEA:15889]
Step 1 of 3: carbamoyl-phosphate synthase (glutamine-hydrolyzing) (EC 6.3.5.5); carbamoyl-phosphate synthase (ammonia) (EC 6.3.4.16). Genes: carB (IMCC3135_11480, A0A2Z2NM24)
  hydrogencarbonate + L-glutamine + 2 ATP + H2O = carbamoyl phosphate + L-glutamate + 2 ADP + phosphate + 2 H(+) [RHEA:18633]
  hydrogencarbonate + NH4(+) + 2 ATP = carbamoyl phosphate + 2 ADP + phosphate + 2 H(+) [RHEA:18029]
Step 2 of 3: aspartate carbamoyltransferase (EC 2.1.3.2). Genes: pyrB (IMCC3135_06065, A0A2Z2NLB7)
  carbamoyl phosphate + L-aspartate = N-carbamoyl-L-aspartate + phosphate + H(+) [RHEA:20013]
Step 3 of 3: dihydroorotase (EC 3.5.2.3). Genes: pyrC_2 (IMCC3135_12150, A0A2Z2NS12)
  (S)-dihydroorotate + H2O = N-carbamoyl-L-aspartate + H(+) [RHEA:24296]

Sub-pathway: orotate from (S)-dihydroorotate (quinone route)
Step 1 of 1: dihydroorotate dehydrogenase (quinone) (EC 1.3.5.2). Genes: pyrD (IMCC3135_04740, A0A2Z2NM97)
  (S)-dihydroorotate + a quinone = orotate + a quinol [RHEA:30187]

Sub-pathway: UMP from orotate
Step 1 of 2: orotate phosphoribosyltransferase (EC 2.4.2.10). Genes: pyrE_1 (IMCC3135_12155, A0A2Z2NMS3)
  orotidine 5'-phosphate + diphosphate = orotate + 5-phospho-alpha-D-ribose 1-diphosphate [RHEA:10380]
Step 2 of 2: orotidine-5'-phosphate decarboxylase (EC 4.1.1.23). Genes: pyrF (IMCC3135_25690, A0A2Z2NVC1)
  orotidine 5'-phosphate + H(+) = UMP + CO2 [RHEA:11596]
